MapMan bin: Protein modification > glycosylation > N-linked glycosylation > dolichol-phosphate biosynthesis
Species: Physcomitrium patens
Database: MapMan bin assignment (PLAZA 5.0)
Identifier: 18.1.1.1
Parent bin: Protein modification > glycosylation > N-linked glycosylation
Child terms with annotated genes: Protein modification > glycosylation > N-linked glycosylation > dolichol-phosphate biosynthesis > polyprenol reductase (PPRD) (1); Protein modification > glycosylation > N-linked glycosylation > dolichol-phosphate biosynthesis > dehydro-dolichyl diphosphate synthase (DPS) (3); Protein modification > glycosylation > N-linked glycosylation > dolichol-phosphate biosynthesis > dolichol kinase (DOK) (1)

Protein modification > glycosylation > N-linked glycosylation > dolichol-phosphate biosynthesis > polyprenol reductase (PPRD) (1):
LOC112294840

Protein modification > glycosylation > N-linked glycosylation > dolichol-phosphate biosynthesis > dehydro-dolichyl diphosphate synthase (DPS) (3):
- LOC112291030 (uncharacterized LOC112291030)
- LOC112286543 (dehydrodolichyl diphosphate synthase 2)
- LOC112272653 (uncharacterized LOC112272653)

Protein modification > glycosylation > N-linked glycosylation > dolichol-phosphate biosynthesis > dolichol kinase (DOK) (1):
LOC112290520
